Organism: Oryza alta
Source: MapMan bin assignment (PLAZA 5.0)

Genes assigned to this bin (4):
GWHGAZTO095045, GWHGAZTO048491, GWHGAZTO051086, GWHGAZTO097531

MapMan bin: Solute transport > carrier-mediated transport > MPC pyruvate carrier complex > component MPC1
Identifier: 24.2.22.1
Parent bin: Solute transport > carrier-mediated transport > MPC pyruvate carrier complex
